CTP biosynthesis via de novo pathway in Otolemur garnettii

Class: Pyrimidine metabolism. Proteins placed by automatic annotation (unreviewed entries).

Sub-pathway: CTP from UDP
Step 2 of 2: CTP synthase (glutamine hydrolyzing) (EC 6.3.4.2). Genes: ENSOGAG00000001255.2 (H0WI82), CTPS1 (H0XD62)
  UTP + L-glutamine + ATP + H2O = CTP + L-glutamate + ADP + phosphate + 2 H(+) [RHEA:26426]
